A KEGG organism pathway
Organism: Comamonas piscis (Prokaryotes > Bacteria > Betaproteobacteria > Comamonas)
Projected from a reference pathway through KEGG orthologs, so not all of it need apply to this organism.
Only part of this genome's gene assignments is listed here.

## Reactions
Formamide => Ammonia. Formamide + H2O <=> Formate + Ammonia (R00524, EC 3.5.1.49). Catalysed by formamidase: HS961_04540.
L-Asparagine => L-Aspartate. L-Asparagine + H2O <=> L-Aspartate + Ammonia (R00485, EC 3.5.1.1). Catalysed by L-asparaginase: HS961_12380.

This pathway is Cyanoamino acid metabolism - Comamonas piscis.
KEGG pathway cpis00460
Class: Metabolism > Metabolism of other amino acids
